Phenylalanine metabolism in [Eubacteriaceae] bacterium CHKCI004 & [Eubacterium] sp. An3 (metagenomic species pangenome msp_0575)
Subsystem of Gut microbiome atlas model msp_0575, a genome-scale metabolic model of [Eubacteriaceae] bacterium CHKCI004 & [Eubacterium] sp. An3 (metagenomic species pangenome msp_0575). It holds 5 reactions.
The model file names no subsystems; reactions are grouped by the subsystem or pathway that their identifiers have in BiGG, VMH, KEGG or MetaCyc, so a group may be only a fragment of its pathway.

reaction | equation | compartment | EC | gene rule | PMID
acetaldehyde:NAD+ oxidoreductase (CoA-acetylating) | NAD + CoA + Acetaldehyde -> NADH + Acetyl-CoA + H+ | cytosol | 1.2.1.10 | - | -
L-Phenylalanine:2-oxoglutarate aminotransferase | 2-Oxoglutarate + L-Phenylalanine <-> L-Glutamate + Phenylpyruvate | cytosol | 2.6.1.1, 2.6.1.1, 2.6.1.9, 2.6.1.5, 2.6.1.57, 2.6.1.58, 2.6.1.9 | - | -
L-Phenylalanine carboxy-lyase | L-Phenylalanine + H+ -> CO2 + Phenethylamine | cytosol | 4.1.1.28, 4.1.1.53 | - | -
Phenylacetate:CoA ligase | ATP + CoA + PACT -> PPi + AMP + Phenylacetyl-CoA | cytosol | 6.2.1.30 | - | -
(S)-3-hydroxyacyl-CoA:NAD+ oxidoreductase | NADH + H+ + 3-Oxoadipyl-CoA -> NAD + (3S)-3-Hydroxyadipyl-CoA | cytosol | 1.1.1.35 | - | -